TBCK: predicted functional interactions
Reactome functional interaction network. Organism: Homo sapiens.

TBCK has a predicted functional interaction (classifier score) with CDKL1 (0.89), MAST1 (0.89), NEK10 (0.90), NEK3 (0.93), PKN3 (0.89).